Clusters of the STRING functional association network
Organism: Neurospora crassa OR74A

Long-chain fatty acid metabolic process: NCU03929, NCU01654, NCU04380, cel-2, cel-1
Biotin metabolism, and Acyl transferase domain: nuo-12, NCU04010, cem-1, NCU06905, NCU07964, NCU09473
Biotin transport and metabolism, and Radical SAM: bio-1, NCU05516, NCU08535, NCU02492, NCU02663
Microbody membrane, and Microbody lumen: NCU01763, NCU03556, NCU03372, NCU01751, pex14, pex20, NCU04228, NCU06647, pex19, pex7, NCU00350, NCU00316, NCU07578, NCU06032, pex12, NCU07988, pex3, sym-1, pex1, pex16, NCU08382, pex4, pex10, NCU00828, pex13, pex-6, pex5, pex11, NCU16846
Microbody membrane: NCU01763, NCU03556, NCU01751, pex14, pex20, pex19, pex7, pex12, NCU07988, pex3, pex1, pex16, NCU08382, pex4, pex10, NCU00828, pex13, pex-6, pex5, pex11
Protein targeting to peroxisome: pex14, pex19, pex7, pex12, pex3, pex1, pex16, pex4, pex10, pex13, pex-6, pex5, pex11
Protein import into peroxisome matrix, docking, and Pex, N-terminal: pex14, pex7, pex12, pex10, pex13, pex5
Mixed, incl. Fatty acid transmembrane transport, and NAD transport: NCU01763, NCU03556, NCU01751, NCU07988, NCU08382, NCU00828
tRNA aminoacylation, and Beta-grasp domain superfamily: leu-6, cyt-18, leu-5, cyt-20, NCU03575, NCU03573, NCU01512, NCU05095, NCU04020, NCU08894, NCU08888, NCU06659, trp-5, NCU06721, NCU01374, NCU04174, NCU03816, NCU01070, NCU04449, NCU01443, NCU00466, NCU00405, NCU00240, NCU06866, guf1, NCU05926, NCU07755, NCU09892, NCU09025, NCU06914, NCU08195, NCU05642, NCU07082, NCU07926, NCU06307, NCU09594, NCU00905, NCU07454, NCU07451, NCU02044, NCU00929, NCU00920, NCU00915, NCU03129, NCU02585, ALA1, NCU00660, 93G11.130, NCU16657, NCU00262, NCU02380, NCU03768, NCU00931
Mixed, incl. Myristoyltransferase activity, and Trypsin-like peptidase domain: NCU03372, NCU04228, NCU06647, NCU00350, NCU06032, NCU16846
tRNA aminoacylation: leu-6, cyt-18, leu-5, cyt-20, NCU03575, NCU03573, NCU01512, NCU05095, NCU04020, NCU08894, NCU08888, trp-5, NCU04449, NCU01443, NCU00466, NCU00405, NCU00240, NCU06866, NCU07755, NCU09892, NCU09025, NCU06914, NCU08195, NCU05642, NCU07082, NCU07926, NCU06307, NCU09594, NCU00905, NCU07454, NCU07451, NCU00929, NCU00920, NCU00915, NCU03129, NCU02585, ALA1, NCU00660, 93G11.130, NCU16657, NCU00262, NCU02380, NCU03768, NCU00931
Mixed, incl. Nitrilotriacetate monooxygenase component A/pristinamycin IIA synthase subunit A, and Trans-enoyl reductase-like: NCU10001, NCU09664, NCU04919, NCU02458, NCU00973, NCU05883, NCU16454, NCU16461
tRNA aminoacylation for protein translation: leu-6, cyt-18, leu-5, cyt-20, NCU03575, NCU01512, NCU05095, NCU04020, NCU08894, NCU08888, trp-5, NCU04449, NCU01443, NCU00466, NCU00405, NCU07755, NCU09892, NCU06914, NCU08195, NCU05642, NCU07082, NCU07926, NCU06307, NCU09594, NCU07451, NCU00929, NCU00920, NCU00915, NCU03129, NCU02585, ALA1, 93G11.130, NCU16657, NCU02380, NCU00931
Mixed, incl. Cytochrome P450, and ACP-like superfamily: NCU11030, NCU11306, NCU11364, NCU01521, NCU07791, NCU01001, NCU08441, NCU08716, NCU01134, NCU04234, NCU05000, pks-2, NCU03358, NCU04531, NCU00227, NCU09115, NCU10011, NCU09419, pks-5, NCU09278, NCU09274, NCU09185, pks-3, NCU04657, NCU08197, NCU08164, NCU08128, NCU09579, NCU05870, NCU05851, NCU07119, csy, NCU05535, NCU09694, NCU08644, NCU05253, NCU06526, NCU07723, NCU06369, NCU05695, NCU08406, NCU08404, NCU00987, NCU03295, NCU09262, NCU02485, NCU08051, NCU03022, NCU00677, NCU07117, pks-4, ci-1, NCU05508, NCU12026, NCU02591, NCU06327
Mixed, incl. Cytochrome P450, and ACP-like superfamily: NCU11030, NCU11306, NCU11364, NCU07791, NCU01001, NCU08441, NCU08716, NCU01134, NCU04234, NCU05000, pks-2, NCU03358, NCU04531, NCU00227, NCU09115, NCU10011, NCU09419, pks-5, NCU09274, NCU09185, pks-3, NCU04657, NCU08197, NCU08128, NCU05870, NCU05851, NCU07119, csy, NCU09694, NCU08644, NCU05253, NCU06526, NCU07723, NCU05695, NCU08404, NCU00987, NCU03295, NCU02485, NCU08051, NCU03022, NCU00677, NCU07117, pks-4, ci-1, NCU05508, NCU12026, NCU02591, NCU06327
tRNA aminoacylation for protein translation: leu-6, cyt-18, leu-5, cyt-20, NCU03575, NCU04020, NCU08894, trp-5, NCU04449, NCU01443, NCU00466, NCU00405, NCU07755, NCU09892, NCU06914, NCU08195, NCU05642, NCU07926, NCU06307, NCU09594, NCU07451, NCU00929, NCU00920, NCU03129, ALA1, 93G11.130, NCU16657, NCU02380, NCU00931
Mixed, incl. ACP-like superfamily, and Cytochrome P450, E-class, group I: NCU11030, NCU11306, NCU11364, NCU07791, NCU01001, NCU08441, NCU01134, NCU04234, NCU05000, pks-2, NCU03358, NCU04531, NCU09115, NCU10011, NCU09419, pks-5, NCU04657, NCU08197, NCU05870, NCU05851, NCU07119, csy, NCU09694, NCU08644, NCU05253, NCU06526, NCU05695, NCU08404, NCU03295, NCU02485, NCU08051, NCU03022, NCU00677, NCU07117, pks-4, NCU05508, NCU12026, NCU02591
Mixed, incl. Phosphopantetheine binding, and Cytochrome P450, E-class, group I: NCU11030, NCU11306, NCU07791, NCU01001, NCU08441, NCU01134, NCU04234, NCU05000, pks-2, NCU04531, NCU09115, NCU10011, NCU09419, pks-5, NCU08197, NCU05870, NCU05851, NCU07119, NCU09694, NCU08644, NCU05253, NCU06526, NCU05695, NCU08404, NCU03295, NCU02485, NCU03022, NCU07117, pks-4, NCU05508, NCU12026, NCU02591
Mixed, incl. ChREBP activates metabolic gene expression, and ANL, N-terminal domain: NCU11030, NCU07791, NCU01001, NCU01134, NCU05000, pks-2, NCU04531, NCU09115, NCU10011, NCU09419, pks-5, NCU08197, NCU05870, NCU05851, NCU09694, NCU08644, NCU05253, NCU05695, NCU08404, NCU03295, NCU02485, NCU03022, pks-4, NCU05508, NCU12026
ANL, N-terminal domain, and Phosphopantetheine binding: NCU11030, NCU07791, NCU01001, NCU01134, NCU05000, NCU04531, NCU10011, NCU09419, NCU05851, NCU09694, NCU08404, NCU03295, NCU02485, NCU03022, NCU12026
ANL, N-terminal domain, and Phosphopantetheine binding: NCU01001, NCU05000, NCU04531, NCU05851, NCU09694, NCU08404, NCU03295, NCU02485, NCU03022, NCU12026
Phosphopantetheine binding, and Fatty acyl-coenzyme A reductase, NAD-binding domain: NCU01001, NCU05000, NCU09694, NCU08404, NCU02485
AMP-binding enzyme, C-terminal domain superfamily: NCU04531, NCU05851, NCU03295, NCU03022, NCU12026
tRNA aminoacylation for protein translation: leu-6, cyt-18, leu-5, cyt-20, NCU03575, NCU04020, NCU08894, trp-5, NCU04449, NCU00466, NCU00405, NCU07755, NCU09892, NCU08195, NCU05642, NCU07926, NCU06307, NCU07451, NCU00920, 93G11.130, NCU16657, NCU00931
Ketoacyl-synthetase C-terminal extension, and Wax biosynthesis: pks-2, pks-5, NCU08644, NCU05253, NCU05695, pks-4
Mixed, incl. Polysaccharide biosynthesis protein, and Amine catabolic process: NCU11364, NCU03358, NCU04657, csy, NCU00677
Aminoacyl-tRNA synthetase, class I, conserved site, and Selenoamino acid metabolism: leu-6, leu-5, cyt-20, NCU03575, NCU04020, NCU08894, trp-5, NCU04449, NCU00405, NCU09892, NCU08195, NCU07926, NCU06307, NCU07451, 93G11.130, NCU16657, NCU00931
Aminoacyl-tRNA synthetase, class Ia, anticodon-binding, and Ribosomal protein L25/Gln-tRNA synthetase, N-terminal: leu-6, leu-5, cyt-20, NCU03575, NCU08894, NCU04449, NCU00405, NCU08195, NCU07926, NCU06307, NCU07451, 93G11.130
Cytochrome P450, E-class, group IV, and Cytochrome P450, E-class, group I: NCU08716, NCU00227, NCU09274, NCU08128, NCU00987, ci-1
The canonical retinoid cycle in rods (twilight vision): NCU09278, NCU08164, NCU05535, NCU06369, NCU08406
Selenoamino acid metabolism: leu-6, NCU03575, NCU08894, NCU04449, NCU07926, NCU06307, NCU07451
Mixed, incl. Glutaredoxin subgroup, and Enoyl-(Acyl carrier protein) reductase: NCU01219, NCU00305, pks-1, NCU07124, NCU02097, NCU09735, NCU02018, NCU08361, NCU02335, NCU00974
Mixed, incl. Enoylreductase, and Oxidoreductase activity, acting on NAD(P)H, oxygen as acceptor: pks-1, NCU07124, NCU02097, NCU02018, NCU08361
Mixed, incl. Quinone oxidoreductase/zeta-crystallin, conserved site, and Gig2-like: NCU11325, NCU08768, NCU00132, NCU00129, NCU06080, NCU02600
Mixed, incl. Enoyl-(Acyl carrier protein) reductase, and DNA photolyase: phr, NCU06845, NCU00148, NCU07619, NCU08057, cry, NCU05094, NCU12075, mig-10, NCU06716, NCU02128, NCU03566, NCU16525
DNA photolyase, and Retinol metabolic process: phr, NCU00148, cry, NCU05094, NCU06716, NCU16525
Mixed, incl. Lipid particle organization, and Pentitol metabolic process: NCU06845, NCU07619, NCU12075, mig-10, NCU02128
Mixed, incl. Esterase FrsA-like, and Cyclin/Cyclin-like subunit Ssn8: NCU05821, NCU05596, NCU06979, prk-6, NCU05699
Steroid biosynthetic process, and Isoprenoid biosynthetic process: NCU11381, cao-2, al-1, al-3, al-2, erg-3, NCU01553, NCU03348, NCU05128, NCU03922, ylo-1, NCU01119, NCU04129, NCU03633, NCU01177, NCU09312, NCU03492, NCU04539, NCU03460, NCU04480, NCU04461, NCU00346, NCU07362, NCU04983, NCU09272, NCU05991, NCU09565, NCU08136, erg-6, NCU02305, NCU07072, NCU01333, cao-1, NCU08280, NCU05278, NCU07719, NCU08671, NCU07910, NCU06207, NCU07468, NCU02624, NCU00712, NCU02502, NCU02693, fpp, erg-1, erg-4, NCU06402
Sterol biosynthetic process: NCU11381, erg-3, NCU05128, NCU03922, NCU01119, NCU04129, NCU03633, NCU01177, NCU03492, NCU04480, NCU04461, NCU00346, NCU04983, NCU05991, NCU09565, erg-6, NCU01333, NCU08280, NCU05278, NCU08671, NCU07910, NCU06207, NCU02624, NCU00712, NCU02693, erg-1, erg-4, NCU06402
